Coenzyme metabolism > tetrapyrrol biosynthesis > protoporphyrin IX formation > coproporphyrinogen III oxidase activities > oxygen-independent coproporphyrinogen III oxidase (HemN)
Amborella trichopoda, MapMan bin assignment (PLAZA 5.0)

Identifier: 7.12.4.2.2
Parent bin: Coenzyme metabolism > tetrapyrrol biosynthesis > protoporphyrin IX formation > coproporphyrinogen III oxidase activities

Genes assigned to this bin (1):
- ATR0733G153
